A KEGG organism pathway
Organism: Streptococcus nidrosiense (Prokaryotes > Bacteria > Bacilli > Streptococcus)
Derived from the reference map by orthology, which does not show that the pathway is active here.
Only part of this genome's gene assignments is listed here.

Reaction sequence 1 (genes listed for only part of it):
Step 1: D-Glucose 1-phosphate => dTDP-glucose. dTTP + D-Glucose 1-phosphate <=> Diphosphate + dTDP-glucose (R02328, EC 2.7.7.24). Catalysed by glucose-1-phosphate thymidylyltransferase: rfbA (AAFQ93_03605).
Step 2: dTDP-glucose => dTDP-4-oxo-6-deoxy-D-glucose. dTDP-glucose <=> dTDP-4-oxo-6-deoxy-D-glucose + H2O (R06513, EC 4.2.1.46). Catalysed by dTDP-glucose 4,6-dehydratase: rfbB (AAFQ93_03615).
Step 3: dTDP-4-oxo-6-deoxy-D-glucose => dTDP-4-dehydro-beta-L-rhamnose. Reaction R06514.
Step 4: dTDP-4-dehydro-beta-L-rhamnose => dTDP-L-rhamnose. dTDP-L-rhamnose + NADP+ <=> dTDP-4-dehydro-beta-L-rhamnose + NADPH + H+ (R02777, EC 1.1.1.133). Catalysed by dTDP-4-dehydrorhamnose reductase: rfbD (AAFQ93_03620).

The pathway described above: Polyketide sugar unit biosynthesis - Streptococcus nidrosiense
KEGG pathway snid00523
Class: Metabolism > Metabolism of terpenoids and polyketides

Modules complete in this genome:
dTDP-L-Rha biosynthesis, Glc-1P => dTDP-L-Rha (M00793)
